A KEGG organism pathway
Organism: Granulicella mallensis (Prokaryotes > Bacteria > Acidobacteriota > Granulicella)
Projected from a reference pathway through KEGG orthologs, so not all of it need apply to this organism.

Genes:
  AciX8_4163: Glucan endo-1,6-beta-glucosidase [K01201; EC 3.2.1.45]
  AciX8_2245: Glucosylceramidase [K17108; EC 3.2.1.45]
  AciX8_1970: histidine ammonia-lyase [K01745; EC 4.3.1.3]

The pathway described above: Cornified envelope formation - Granulicella mallensis
KEGG pathway gma04382
Class: Organismal Systems > Development and regeneration
